L-phenylalanine biosynthesis in Mesorhizobium neociceri

Class: Amino-acid biosynthesis. Proteins placed by automatic annotation (unreviewed entries).

Sub-pathway: phenylpyruvate from prephenate
Step 1 of 1: prephenate dehydratase (EC 4.2.1.51). Genes: H0241_05305 (A0A838B2E6)
  prephenate + H(+) = 3-phenylpyruvate + CO2 + H2O [RHEA:21648]
